A KEGG organism pathway
Organism: Colius striatus (speckled mousebird) (Eukaryotes > Animals > Birds > other Telluraves)
The steps and any description are KEGG's general ones. This genome's genes are matched to them by orthology.

[Interactions and regulation (reference wiring, genes placed by orthology)]
  GNAS activates ADCY1/ADCY7/ADCY9.
  ADCY1/ADCY7/ADCY9 is linked to PRKACB via 3',5'-Cyclic AMP.
  PRKACB activates ATF4 by phosphorylation.
  GNA11 activates PLCB2/PLCB1.
  PLCB2/PLCB1 is linked to ITPR1 via D-myo-Inositol 1,4,5-trisphosphate.
  PLCB2/PLCB1 is linked to PRKCA/PRKCB/PRKCD via Diacylglycerol.
  ITPR1 is linked to CALML4 group (CALML4, CALM2, CALM1, 104555353 [CALM]) via Calcium cation.
  CALML4 group activates CAMK2A/CAMK2D.
  PRKCA/PRKCB/PRKCD acts indirectly on MAP3K1 group (MAP3K1, MAP3K2, MAP3K3, MAP3K4, 104550852 [MAP3K3]), PLA2G4B group (PLA2G4B, PLA2G4A, PLA2G4F, 104553652 [PLA2G4], 104553653 [PLA2G4], 104553654 [PLA2G4], 104562915 [PLA2G4], 104562916 [PLA2G4], 104562917 [PLA2G4]), PLD1, SRC and PTK2B.
  PRKCA/PRKCB/PRKCD activates RAF1 by phosphorylation.
  MAP3K1 group activates MAP2K3/MAP2K6 by phosphorylation.
  MAP2K3/MAP2K6 activates MAPK12 group (MAPK12, MAPK13, MAPK14, MAPK11) by phosphorylation.
  SRC acts indirectly on CDC42.
  SRC indirectly activates HRAS/KRAS/NRAS.
  CDC42 acts indirectly on MAP3K1.
  MAP3K1 activates MAP2K4 by phosphorylation.
  MAP2K4 activates MAPK8/MAPK9/MAPK10 by phosphorylation.
  MAPK8/MAPK9/MAPK10 activates JUN by phosphorylation.
  HRAS/KRAS/NRAS activates RAF1.
  RAF1 activates MAP2K1/MAP2K2 by phosphorylation.
  MAP2K1/MAP2K2 activates MAPK1 by phosphorylation.
  MAPK1 activates EGR1 by phosphorylation.
  MMP2 activates HBEGF.
  GRB2 activates SOS1/SOS2.
  SOS1/SOS2 activates HRAS/KRAS/NRAS.

[Genes]
  GNRH1 (104558795): progonadoliberin-1 [K05252]
  GNAS (104551047): guanine nucleotide-binding protein G(s) subunit alpha [K04632]
  ADCY1 (104559934): LOW QUALITY PROTEIN: adenylate cyclase type 1-like [K08041; EC 4.6.1.1]
  ADCY7 (104553421): adenylate cyclase type 7-like [K08047; EC 4.6.1.1]
  ADCY9 (104562692): adenylate cyclase type 9 [K08049; EC 4.6.1.1]
  PRKACB (104555809): cAMP-dependent protein kinase catalytic subunit beta isoform X1 [K04345; EC 2.7.11.11]
  ATF4 (104560066): cyclic AMP-dependent transcription factor ATF-4 [K04374]
  GNA11 (104560855): guanine nucleotide-binding protein subunit alpha-11 isoform X1 [K04635]
  PLCB2 (104552850): 1-phosphatidylinositol 4,5-bisphosphate phosphodiesterase beta-2-like [K05858; EC 3.1.4.11]
  PLCB1 (104557540): 1-phosphatidylinositol 4,5-bisphosphate phosphodiesterase beta-1 [K05858; EC 3.1.4.11]
  ITPR1 (104561079): LOW QUALITY PROTEIN: inositol 1,4,5-trisphosphate receptor type 1 [K04958]
  CALML4 (104549992): calmodulin-like protein 4 [K02183]
  CALM2 (104553129): calmodulin [K02183]
  104555353: calmodulin, striated muscle-like [K02183]
  CALM1 (104563365): LOW QUALITY PROTEIN: calmodulin-A-like [K02183]
  CAMK2A (104554142): calcium/calmodulin-dependent protein kinase type II subunit alpha [K04515; EC 2.7.11.17]
  CAMK2D (104560468): calcium/calmodulin-dependent protein kinase type II subunit delta [K04515; EC 2.7.11.17]
  PRKCA (104553475): protein kinase C alpha type [K02677; EC 2.7.11.13]
  PRKCB (104555417): LOW QUALITY PROTEIN: protein kinase C beta type-like [K19662; EC 2.7.11.13]
  PRKCD (104557431): protein kinase C delta type isoform X1 [K06068; EC 2.7.11.13]
  CACNA1C (104563363): voltage-dependent L-type calcium channel subunit alpha-1C [K04850]
  CACNA1D (104561672): voltage-dependent L-type calcium channel subunit alpha-1D [K04851]
  CACNA1S (104561676): voltage-dependent L-type calcium channel subunit alpha-1S [K04857]
  MAP3K1 (104555906): mitogen-activated protein kinase kinase kinase 1 [K04416; EC 2.7.11.25]
  MAP3K2 (104555134): mitogen-activated protein kinase kinase kinase 2 [K04420; EC 2.7.11.25]
  104550852: mitogen-activated protein kinase kinase kinase 3-like [K04421; EC 2.7.11.25]
  MAP3K3 (104562083): mitogen-activated protein kinase kinase kinase 3 [K04421; EC 2.7.11.25]
  MAP3K4 (104560034): mitogen-activated protein kinase kinase kinase 4 [K04428; EC 2.7.11.25]
  MAP2K3 (104557393): dual specificity mitogen-activated protein kinase kinase 3 [K04432; EC 2.7.12.2]
  MAP2K6 (104561297): dual specificity mitogen-activated protein kinase kinase 6 [K04433; EC 2.7.12.2]
  MAPK12 (104553633): mitogen-activated protein kinase 12 [K04441; EC 2.7.11.24]
  MAPK13 (104553743): mitogen-activated protein kinase 13 [K04441; EC 2.7.11.24]
  MAPK14 (104553744): mitogen-activated protein kinase 14 [K04441; EC 2.7.11.24]
  MAPK11 (104561972): mitogen-activated protein kinase 11 [K04441; EC 2.7.11.24]
  PLA2G4B (104553590): cytosolic phospholipase A2 beta [K16342; EC 3.1.1.4]
  104553652: cytosolic phospholipase A2 epsilon-like [K16342; EC 3.1.1.4]
  104553653: cytosolic phospholipase A2 epsilon-like [K16342; EC 3.1.1.4]
  104553654: cytosolic phospholipase A2 epsilon-like [K16342; EC 3.1.1.4]
  PLA2G4A (104558393): LOW QUALITY PROTEIN: cytosolic phospholipase A2 [K16342; EC 3.1.1.4]
  PLA2G4F (104558844): cytosolic phospholipase A2 zeta [K16342; EC 3.1.1.4]
  104562915: cytosolic phospholipase A2 epsilon-like [K16342; EC 3.1.1.4]
  104562916: cytosolic phospholipase A2 epsilon-like [K16342; EC 3.1.1.4]
  104562917: cytosolic phospholipase A2 epsilon-like [K16342; EC 3.1.1.4]
  PLD1 (104559717): phospholipase D1 [K01115; EC 3.1.4.4]
  SRC (104562098): LOW QUALITY PROTEIN: proto-oncogene tyrosine-protein kinase Src-like [K05704; EC 2.7.10.2]
  CDC42 (104554227): cell division control protein 42 homolog isoform X1 [K04393]
  MAP2K4 (104561710): dual specificity mitogen-activated protein kinase kinase 4 [K04430; EC 2.7.12.2]
  MAPK8 (104556725): mitogen-activated protein kinase 8 isoform X1 [K04440; EC 2.7.11.24]
  MAPK9 (104557782): mitogen-activated protein kinase 9 isoform X1 [K04440; EC 2.7.11.24]
  MAPK10 (104562594): mitogen-activated protein kinase 10-like [K04440; EC 2.7.11.24]
  JUN (104562831): transcription factor AP-1 [K04448]
  CGA (104560361): glycoprotein hormones alpha chain [K08522]
  FSHB (104549121): follitropin subunit beta [K05250]
  PTK2B (104555780): protein-tyrosine kinase 2-beta isoform X1 [K05871; EC 2.7.10.2]
  MMP2 (104554453): LOW QUALITY PROTEIN: 72 kDa type IV collagenase-like [K01398; EC 3.4.24.24]
  HBEGF (104563671): proheparin-binding EGF-like growth factor [K08523]
  GRB2 (104551694): growth factor receptor-bound protein 2 isoform X1 [K04364]
  SOS1 (104555112): son of sevenless homolog 1 [K03099]
  SOS2 (104563751): son of sevenless homolog 2 [K03099]
  HRAS (104559677): GTPase HRas [K02833]
  KRAS (104563088): GTPase KRas isoform X1 [K07827]
  NRAS (104551897): GTPase NRas [K07828]
  RAF1 (104559299): RAF proto-oncogene serine/threonine-protein kinase isoform X1 [K04366; EC 2.7.11.1]
  MAP2K1 (104560517): dual specificity mitogen-activated protein kinase kinase 1 [K04368; EC 2.7.12.2]
  MAP2K2 (104554578): dual specificity mitogen-activated protein kinase kinase 2 [K04369; EC 2.7.12.2]
  MAPK1 (104552957): LOW QUALITY PROTEIN: mitogen-activated protein kinase 1-like [K04371; EC 2.7.11.24]
  EGR1 (104561703): LOW QUALITY PROTEIN: early growth response protein 1-B-like [K09203]

Name of this pathway: GnRH signaling pathway - Colius striatus (speckled mousebird)
KEGG pathway csti04912
Class: Organismal Systems > Endocrine system

Gonadotropin-releasing hormone (GnRH) secretion from the hypothalamus acts upon its receptor in the anterior pituitary to regulate the production and release of the gonadotropins, LH and FSH. The GnRHR is coupled to Gq/11 proteins to activate phospholipase C which transmits its signal to diacylglycerol (DAG) and inositol 1,4,5-trisphosphate (IP3). DAG activates the intracellular protein kinase C (PKC) pathway and IP3 stimulates release of intracellular calcium. In addition to the classical Gq/11, coupling of Gs is occasionally observed in a cell-specific fashion. Signaling downstream of protein kinase C (PKC) leads to transactivation of the epidermal growth factor (EGF) receptor and activation of mitogen-activated protein kinases (MAPKs), including extracellular-signal-regulated kinase (ERK), Jun N-terminal kinase (JNK) and p38 MAPK. Active MAPKs translocate to the nucleus, resulting in activation of transcription factors and rapid induction of early genes.
